Fatty acid biosynthesis in Kocuria subflava

Class: Lipid metabolism. Proteins placed by automatic annotation (unreviewed entries).

Member: beta-ketoacyl-[acyl-carrier-protein] synthase III (EC 2.3.1.180). Genes: fabH (GTW58_03910, A0A846U309)
  malonyl-[ACP] + acetyl-CoA + H(+) = 3-oxobutanoyl-[ACP] + CO2 + CoA [RHEA:12080]
Member: beta-ketoacyl-[acyl-carrier-protein] synthase I (EC 2.3.1.41); beta-ketoacyl-[acyl-carrier-protein] synthase II (EC 2.3.1.179). Genes: GTW58_03920 (A0A846TKX4)
  a fatty acyl-[ACP] + malonyl-[ACP] + H(+) = a 3-oxoacyl-[ACP] + holo-[ACP] + CO2 [RHEA:22836]
  (9Z)-hexadecenoyl-[ACP] + malonyl-[ACP] + H(+) = 3-oxo-(11Z)-octadecenoyl-[ACP] + holo-[ACP] + CO2 [RHEA:55040]
Other members. Genes: acpP (GTW58_03915, A0A846TTI4)
